Organism: Dioscorea dumetorum
Source: MapMan bin assignment (PLAZA 5.0)

Genes assigned to this bin (1):
- DDU521G0415

MapMan bin: Coenzyme metabolism > molybdenum cofactor biosynthesis > precursor Z biosynthesis > accessory protein (CNX3)
Identifier: 7.1.1.2
Parent bin: Coenzyme metabolism > molybdenum cofactor biosynthesis > precursor Z biosynthesis
